Glyoxylate Metabolism in Micavibrio aeruginosavorus ARL 13
Subsystem of EMBL GEMs Micavibrio aeruginosavorus ARL 13, a genome-scale metabolic model of Micavibrio aeruginosavorus ARL 13. It holds 3 reactions and 1 gene.
The model file names no subsystems; reactions are grouped by the subsystem or pathway that their identifiers have in BiGG, VMH, KEGG or MetaCyc, so a group may be only a fragment of its pathway.

reaction | equation | compartment | EC | gene rule | PMID
GLYCK: Glycerate kinase | ATP + (R)-Glycerate -> 3-Phospho-D-glycerate + ADP + H+ | cytosol | 2.7.1.31 | - | -
GLYCLTDx: Glycolate dehydrogenase (NAD) | Glyoxylate + H+ + NADH -> Glycolate + NAD+ | cytosol | 1.1.1.79 | WP_014101809.1 | -
GLYCLTDy: Glycolate dehydrogenase (NADP) | Glyoxylate + H+ + NADPH -> Glycolate + NADP+ | cytosol | 1.1.1.79 | WP_014101809.1 | -